A KEGG organism pathway
Organism: Sarcophilus harrisii (Tasmanian devil) (Eukaryotes > Animals > Mammals > other Metatheria)
Projected from a reference pathway through KEGG orthologs, so not all of it need apply to this organism.

Interactions and regulation (reference wiring, genes placed by orthology)
TGFBR1/TGFBR2 phosphorylates SMAD2/SMAD3.
The complex of SH3KBP1 + SH3GL3 group (SH3GL3, SH3GL2, SH3GL1, SH3GLB1, SH3GLB2) + CBL/CBLB/CBLC binds EGFR group (EGFR, PDGFRA, FGFR2, FGFR3, FGFR4, IGF1R).
The complex of EPN2/EPN3 + EPS15L1/EPS15 binds EGFR group.
CBL group (CBL, CBLB, CBLC, NEDD4, NEDD4L, MDM2, TRAF6, RNF41, ITCH, SMURF1, WWP1, 100920321 [MDM2]) ubiquitinates EGFR group.
The complex of LDLRAP1 + DAB2 binds LDLR.
The complex of GRK1 group (GRK1, GRK7, GRK3, GRK2, GRK5, GRK6, GRK4) + ARRB1/ARRB2 phosphorylates CXCR4 group (CXCR4, 100913351 [CCR5], 100913616 [CCR5], 100921946 [CXCR1], 100922206 [CXCR2]).
RHOA binds IL2RA/IL2RB/IL2RG.
SRC phosphorylates CAV1/CAV2/CAV3.
EHD3 binds RBSN.
RBSN binds RAB4A and EHD1.
RAB4A binds RUFY1/RUFY2.
EHD1 binds RAB11FIP1 group (RAB11FIP1, RAB11FIP2, RAB11FIP5, 100915642 [RAB11FIP1_2_5]).
RAB11FIP1 group binds RAB11A/RAB11B.
VPS45 binds RBSN.
CHMP5 binds VPS4A/VPS4B.
VPS4A/VPS4B binds VTA1.
CHMP7 binds CHMP4B/CHMP4A/CHMP4C.
CHMP4B/CHMP4A/CHMP4C binds PDCD6IP.
CHMP1A/100915119 [CHMP1]/100921191 [CHMP1] binds the complex of VPS4A/VPS4B + VTA1 and CHMP2A/CHMP2B.
HGS binds STAM2/STAM.
MVB12B/MVB12A binds PDCD6IP.

Genes
IL2RB (100913275): interleukin-2 receptor subunit beta [K05069]
PARD6A (100913302): partitioning defective 6 homolog alpha isoform X1 [K06093]
100913351: C-C chemokine receptor type 5 [K04180]
TGFBR2 (100913352): TGF-beta receptor type-2 [K04388; EC 2.7.11.30]
CBLB (100913401): E3 ubiquitin-protein ligase CBL-B isoform X2 [K22517; EC 2.3.2.27]
WIPF2 (100913420): WAS/WASL-interacting protein family member 2 [K19475]
SAHAI-01 (100913535): class I histocompatibility antigen, Gogo-OKO alpha chain-like precursor [K06751]
GRK3 (100913578): beta-adrenergic receptor kinase 2 [K00910; EC 2.7.11.15]
100913616: C-C chemokine receptor type 5-like [K04180]
WIPF1 (100913669): WAS/WASL-interacting protein family member 1 isoform X1 [K19475]
CHMP4B (100913726): charged multivesicular body protein 4b [K12194]
CYTH4 (100913800): cytohesin-4 isoform X1 [K18441]
TGFBR1 (100913844): TGF-beta receptor type-1 isoform X1 [K04674; EC 2.7.11.30]
AP2B1 (100913959): AP-2 complex subunit beta isoform X1 [K11825]
FGFR3 (100913979): fibroblast growth factor receptor 3 isoform X1 [K05094; EC 2.7.10.1]
EPS15L1 (100914011): epidermal growth factor receptor substrate 15-like 1 isoform X1 [K12472]
EGFR (100914017): epidermal growth factor receptor isoform X1 [K04361; EC 2.7.10.1]
VPS37D (100914138): vacuolar protein sorting-associated protein 37D [K12185]
SH3GL3 (100914240): endophilin-A3 isoform X1 [K11247]
GRK1 (100914558): rhodopsin kinase GRK1 [K00909; EC 2.7.11.14]
PLD2 (100914579): phospholipase D2 [K01115; EC 3.1.4.4]
VPS45 (100914739): vacuolar protein sorting-associated protein 45 isoform X1 [K12479]
PARD3 (100914747): partitioning defective 3 homolog isoform X1 [K04237]
SMAD2 (100914956): mothers against decapentaplegic homolog 2 isoform X1 [K04500]
EHD4 (100915118): EH domain-containing protein 4 [K12477]
100915119: charged multivesicular body protein 1b-2 [K12197]
GRK5 (100915281): G protein-coupled receptor kinase 5 isoform X2 [K08291; EC 2.7.11.16]
CHMP4A (100915284): charged multivesicular body protein 4a isoform X1 [K12194]
STAMBP (100915301): STAM-binding protein [K11866; EC 3.4.19.12]
100915642: rab11 family-interacting protein 2-like isoform X1 [K12484]
SNF8 (100915945): vacuolar-sorting protein SNF8 [K12188]
ARFGAP2 (100915966): ADP-ribosylation factor GTPase-activating protein 2 [K12493]
NEDD4 (100916239): E3 ubiquitin-protein ligase NEDD4 isoform X1 [K10591; EC 2.3.2.26]
PRKCZ (100916377): protein kinase C zeta type isoform X1 [K18952; EC 2.7.11.13]
DNAJC6 (100916468): putative tyrosine-protein phosphatase auxilin isoform X1 [K09526]
CAV2 (100916483): caveolin-2 [K12958]
KIF5B (100916485): kinesin-1 heavy chain isoform X1 [K10396; EC 5.6.1.3]
SNX3 (100916564): sorting nexin-3 [K17918]
ARRB1 (100916629): beta-arrestin-1 isoform X1 [K04439]
AGAP3 (100916663): arf-GAP with GTPase, ANK repeat and PH domain-containing protein 3 isoform X1 [K12491]
IGF1R (100916673): insulin-like growth factor 1 receptor [K05087; EC 2.7.10.1]
CAV1 (100916741): caveolin-1 isoform X1 [K06278]
ARFGEF1 (100916870): brefeldin A-inhibited guanine nucleotide-exchange protein 1 [K18442]
SH3GL2 (100916882): endophilin-A1 isoform X1 [K11247]
VPS25 (100916915): vacuolar protein-sorting-associated protein 25 [K12189]
CYTH1 (100917081): cytohesin-1 isoform X2 [K18441]
RAB11FIP1 (100917126): rab11 family-interacting protein 1 isoform X3 [K12484]
RBSN (100917148): rabenosyn-5 [K12481]
ARFGAP1 (100917215): ADP-ribosylation factor GTPase-activating protein 1 isoform X1 [K12492]
BIN1 (100917238): myc box-dependent-interacting protein 1 isoform X1 [K12562]
CAPZA2 (100917267): F-actin-capping protein subunit alpha-2 [K10364]
ZFYVE16 (100917391): zinc finger FYVE domain-containing protein 16 [K04679]
CHMP7 (100917472): charged multivesicular body protein 7 isoform X1 [K15053]
SMAP1 (100917516): stromal membrane-associated protein 1 [K12486]
WASHC1 (100917521): WASH complex subunit 1 [K18461]
WASHC3 (100917610): WASH complex subunit 3 isoform X1 [K18463]
CHMP1A (100917646): charged multivesicular body protein 1a [K12197]
GBF1 (100917718): Golgi-specific brefeldin A-resistance guanine nucleotide exchange factor 1 isoform X5 [K18443]
PARD6B (100917902): partitioning defective 6 homolog beta [K06093]
VPS26A (100917975): vacuolar protein sorting-associated protein 26A isoform X1 [K18466]
PIP5K1C (100918263): phosphatidylinositol 4-phosphate 5-kinase type-1 gamma isoform X1 [K00889; EC 2.7.1.68]
SNX2 (100918265): sorting nexin-2 isoform X2 [K17917]
CBLC (100918278): E3 ubiquitin-protein ligase CBL-C [K22518; EC 2.3.2.27]
RNF41 (100918310): E3 ubiquitin-protein ligase NRDP1 isoform X1 [K11981; EC 2.3.2.27]
CDC42 (100918370): cell division control protein 42 homolog isoform X1 [K04393]
WASHC5 (100918438): WASH complex subunit 5 [K18464]
SMAP2 (100918628): stromal membrane-associated protein 2 isoform X1 [K12486]
RAB11FIP2 (100918672): rab11 family-interacting protein 2 isoform X2 [K12484]
WWP1 (100919125): NEDD4-like E3 ubiquitin-protein ligase WWP1 isoform X1 [K05633; EC 2.3.2.26]
ARF4 (100919395): ADP-ribosylation factor 4 [K07939]
ARRB2 (100919435): beta-arrestin-2 isoform X1 [K04439]
RUFY1 (100919556): RUN and FYVE domain-containing protein 1 isoform X4 [K12482]
EPN2 (100919578): epsin-2 isoform X1 [K12471]
AGAP1 (100919606): arf-GAP with GTPase, ANK repeat and PH domain-containing protein 1 isoform X1 [K12491]
ZFYVE27 (100919625): protrudin isoform X2 [K19368]
FGFR4 (100919819): fibroblast growth factor receptor 4 [K05095; EC 2.7.10.1]
CHMP4C (100919831): charged multivesicular body protein 4c [K24782]
SAHAI-12 (100919863): HLA class I histocompatibility antigen, A-69 alpha chain-like [K06751]
MDM2 (100919874): E3 ubiquitin-protein ligase Mdm2 isoform X1 [K06643; EC 2.3.2.27]
RAB5B (100920142): ras-related protein Rab-5B [K07888]
EPN3 (100920223): epsin-3 isoform X1 [K12471]
100920321: E3 ubiquitin-protein ligase Mdm2-like isoform X1 [K06643; EC 2.3.2.27]
RUFY2 (100920329): RUN and FYVE domain-containing protein 2 isoform X1 [K12482]
SNX5 (100920348): sorting nexin-5 [K17920]
GIT1 (100920391): ARF GTPase-activating protein GIT1 [K05737]
RAB11A (100920414): ras-related protein Rab-11A [K07904]
CYTH3 (100920441): cytohesin-3 [K18441]
CLTCL1 (100920538): clathrin heavy chain 2 isoform X1 [K04646]
RAB11B (100920617): ras-related protein Rab-11B [K07905]
WIPF3 (100920748): LOW QUALITY PROTEIN: WAS/WASL-interacting protein family member 3 [K19475]
ACTR3B (100920835): actin-related protein 3B isoform X1 [K18584]
CBL (100920890): E3 ubiquitin-protein ligase CBL [K04707; EC 2.3.2.27]
IQSEC2 (100920938): LOW QUALITY PROTEIN: IQ motif and SEC7 domain-containing protein 2 [K12495]
VPS4A (100921038): vacuolar protein sorting-associated protein 4A [K12196]
IQSEC3 (100921182): IQ motif and SEC7 domain-containing protein 3 isoform X1 [K12495]
100921191: charged multivesicular body protein 1b [K12197]
AP2A1 (100921341): AP-2 complex subunit alpha-1 [K11824]
ARPC5L (100921388): actin-related protein 2/3 complex subunit 5-like protein [K05754]
KIF5C (100921508): kinesin heavy chain isoform X1 [K10396; EC 5.6.1.3]
VPS29 (100921577): vacuolar protein sorting-associated protein 29 isoform X1 [K18467]
ARPC2 (100921689): actin-related protein 2/3 complex subunit 2 isoform X2 [K05758]
PIP5KL1 (100921742): phosphatidylinositol 4-phosphate 5-kinase-like protein 1 isoform X5 [K13712; EC 2.7.1.68]
ARPC3 (100921837): actin-related protein 2/3 complex subunit 3 [K05756]
ASAP3 (100921854): arf-GAP with SH3 domain, ANK repeat and PH domain-containing protein 3 isoform X1 [K12488]
GRK6 (100921906): G protein-coupled receptor kinase 6 isoform X3 [K08291; EC 2.7.11.16]
RHOA (100921931): transforming protein RhoA [K04513]
100921946: C-X-C chemokine receptor type 1 [K04175]
VPS35 (100922002): vacuolar protein sorting-associated protein 35 [K18468]
ARPC1A (100922101): actin-related protein 2/3 complex subunit 1A isoform X1 [K05757]
100922206: C-X-C chemokine receptor type 2 [K05050]
SPART (100922294): spartin isoform X3 [K19366]
ARPC5 (100922309): actin-related protein 2/3 complex subunit 5 [K05754]
TRAF6 (100922331): TNF receptor-associated factor 6 [K03175; EC 2.3.2.27]
RAB5C (100922389): ras-related protein Rab-5C [K07889]
TSG101 (100922408): tumor susceptibility gene 101 protein isoform X1 [K12183]
CAV3 (100922621): caveolin-3 [K12959]
WASHC4 (100922745): WASH complex subunit 4 [K18465]
SNX6 (100922772): sorting nexin-6 [K17920]
ASAP1 (100922878): arf-GAP with SH3 domain, ANK repeat and PH domain-containing protein 1 isoform X6 [K12488]
100923174: heat shock 70 kDa protein 1-like [K03283]
PSD (100923200): PH and SEC7 domain-containing protein 1 isoform X1 [K12494]
SMAD3 (100923201): mothers against decapentaplegic homolog 3 [K23605]
RAB35 (100923230): ras-related protein Rab-35 isoform X1 [K07876]
RABEP1 (100923428): rab GTPase-binding effector protein 1 [K12480]
ACAP2 (100923508): arf-GAP with coiled-coil, ANK repeat and PH domain-containing protein 2 isoform X1 [K12489]
RAB11FIP4 (100923617): rab11 family-interacting protein 4 isoform X1 [K12485]
LDLR (100923750): low-density lipoprotein receptor isoform X1 [K12473]
PSD4 (100923916): PH and SEC7 domain-containing protein 4 [K12494]
RAB7A (100923936): ras-related protein Rab-7a isoform X1 [K07897; EC 3.6.5.2]
SMURF1 (100924021): E3 ubiquitin-protein ligase SMURF1 isoform X1 [K04678; EC 2.3.2.26]
VTA1 (100924045): vacuolar protein sorting-associated protein VTA1 homolog [K12199]
EEA1 (100924053): early endosome antigen 1 isoform X1 [K12478]
SNX32 (100924076): sorting nexin-32 isoform X1 [K17920]
AP2A2 (100924206): AP-2 complex subunit alpha-2 isoform X1 [K11824]
ARPC1B (100924548): actin-related protein 2/3 complex subunit 1B [K05757]
ZFYVE9 (100924661): zinc finger FYVE domain-containing protein 9 isoform X1 [K04679]
STAM2 (100924903): signal transducing adapter molecule 2 isoform X1 [K04705]
DNM3 (100925008): dynamin-3 isoform X1 [K01528; EC 3.6.5.5]
PDGFRA (100925116): platelet-derived growth factor receptor alpha isoform X2 [K04363; EC 2.7.10.1]
IQSEC1 (100925416): IQ motif and SEC7 domain-containing protein 1 isoform X6 [K12495]
RAB5A (100925458): ras-related protein Rab-5A [K07887]
ARFGEF2 (100925480): brefeldin A-inhibited guanine nucleotide-exchange protein 2 isoform X1 [K18442]
NEDD4L (100925489): E3 ubiquitin-protein ligase NEDD4-like isoform X6 [K13305; EC 2.3.2.26]
DNM2 (100925580): dynamin-2 isoform X1 [K23484; EC 3.6.5.5]
PRKCI (100925605): protein kinase C iota type [K06069; EC 2.7.11.13]
100925668: vacuolar protein sorting-associated protein 28 homolog [K12184]
PIP5K1B (100925674): phosphatidylinositol 4-phosphate 5-kinase type-1 beta isoform X1 [K00889; EC 2.7.1.68]
ARAP2 (100925727): arf-GAP with Rho-GAP domain, ANK repeat and PH domain-containing protein 2 isoform X1 [K18440]
PML (100925902): protein PML [K10054; EC 2.3.2.-]
SH3GLB2 (100925920): endophilin-B2 isoform X1 [K21269]
WASL (100926155): neural Wiskott-Aldrich syndrome protein [K23612]
SH3GL1 (100926207): endophilin-A2 isoform X1 [K11247]
100926320: DLA class I histocompatibility antigen, A9/A9 alpha chain [K06751]
VPS37C (100926429): vacuolar protein sorting-associated protein 37C isoform X1 [K12185]
100926479: sorting nexin-12 isoform X1 [K17918]
SRC (100926529): proto-oncogene tyrosine-protein kinase Src isoform X3 [K05704; EC 2.7.10.2]
DNM1 (100926536): dynamin-1 isoform X1 [K01528; EC 3.6.5.5]
PLD1 (100926651): phospholipase D1 isoform X1 [K01115; EC 3.1.4.4]
EPS15 (100926656): epidermal growth factor receptor substrate 15 isoform X1 [K12472]
ACAP1 (100926665): arf-GAP with coiled-coil, ANK repeat and PH domain-containing protein 1 isoform X1 [K12489]
ARAP1 (100926742): arf-GAP with Rho-GAP domain, ANK repeat and PH domain-containing protein 1 isoform X1 [K18439]
HGS (100926759): hepatocyte growth factor-regulated tyrosine kinase substrate isoform X1 [K12182]
CHMP2A (100926829): charged multivesicular body protein 2a [K12191]
ITCH (100926872): E3 ubiquitin-protein ligase Itchy homolog [K05632; EC 2.3.2.26]
CLTA (100926895): clathrin light chain A isoform X1 [K04644]
IGF2R (100926926): cation-independent mannose-6-phosphate receptor [K06564]
PARD6G (100927657): partitioning defective 6 homolog gamma isoform X1 [K06093]
GIT2 (100927661): ARF GTPase-activating protein GIT2 [K12487]
RAB10 (100927734): ras-related protein Rab-10 [K07903]
IST1 (100927899): IST1 homolog isoform X1 [K19476]
100927947: class I histocompatibility antigen, Gogo-OKO alpha chain [K06751]
ASAP2 (100927988): arf-GAP with SH3 domain, ANK repeat and PH domain-containing protein 2 isoform X3 [K12488]
RAB22A (100928081): ras-related protein Rab-22A [K07891]
ACTR2 (100928345): actin-related protein 2 isoform X1 [K17260]
RAB11FIP3 (100928357): rab11 family-interacting protein 3 isoform X2 [K12485]
CHMP2B (100928373): charged multivesicular body protein 2b isoform X1 [K12192]
MVB12B (100928415): multivesicular body subunit 12B isoform X1 [K12186]
CHMP5 (100928434): charged multivesicular body protein 5 [K12198]
ACTR3 (100928704): actin-related protein 3 [K18584]
100928906: class I histocompatibility antigen, Gogo-OKO alpha chain [K06751]
VPS37A (100928917): vacuolar protein sorting-associated protein 37A isoform X1 [K12185]
ARAP3 (100928929): arf-GAP with Rho-GAP domain, ANK repeat and PH domain-containing protein 3 isoform X1 [K12490]
USP8 (100929013): ubiquitin carboxyl-terminal hydrolase 8 [K11839; EC 3.4.19.12]
100929168: ras-like protein [K02833]
PDCD6IP (100929214): programmed cell death 6-interacting protein [K12200]
ARF5 (100929251): ADP-ribosylation factor 5 [K07940]
RAB11FIP5 (100929376): rab11 family-interacting protein 5 isoform X1 [K12484]
MVB12A (100929384): multivesicular body subunit 12A [K12186]
RAB31 (100929636): ras-related protein Rab-31 [K07891]
VPS36 (100929653): vacuolar protein-sorting-associated protein 36 isoform X1 [K12190]
IL2RG (100929781): cytokine receptor common subunit gamma isoform X2 [K05070]
AP2M1 (100930280): AP-2 complex subunit mu isoform X1 [K11826]
FOLR1 (100930340): folate receptor alpha [K13649]
SNX12 (100930561): LOW QUALITY PROTEIN: sorting nexin-12 [K17918]
AMPH (100930687): amphiphysin isoform X1 [K12562]
PIP5K1A (100930714): phosphatidylinositol 4-phosphate 5-kinase type-1 alpha [K00889; EC 2.7.1.68]
RAB4A (100930967): ras-related protein Rab-4A [K07879]
GRK4 (100931079): G protein-coupled receptor kinase 4 isoform X1 [K08291; EC 2.7.11.16]
100931105: hereditary hemochromatosis protein-like isoform X1 [K06751]
100931131: ADP-ribosylation factor 1-like 2 [K07937]
GRK7 (100931224): rhodopsin kinase GRK7 [K00909; EC 2.7.11.14]
ACAP3 (100931305): arf-GAP with coiled-coil, ANK repeat and PH domain-containing protein 3 [K12489]
VPS37B (100931466): vacuolar protein sorting-associated protein 37B [K12185]
SPG21 (100931527): maspardin isoform X1 [K19367]
CAPZB (100931744): F-actin-capping protein subunit beta isoform X1 [K10365]
KIF5A (100931867): kinesin heavy chain isoform X3 [K10396; EC 5.6.1.3]
WASHC2C (100931955): WASH complex subunit 2C isoform X3 [K18462]
HSPA8 (100932179): heat shock cognate 71 kDa protein [K03283]
STAM (100932204): signal transducing adapter molecule 1 isoform X1 [K04705]
FGFR2 (100932215): fibroblast growth factor receptor 2 isoform X4 [K05093; EC 2.7.10.1]
AGAP2 (100932388): arf-GAP with GTPase, ANK repeat and PH domain-containing protein 2 isoform X5 [K17848]
SH3KBP1 (100932601): SH3 domain-containing kinase-binding protein 1 isoform X1 [K12470]
PSD2 (100932668): PH and SEC7 domain-containing protein 2 isoform X1 [K12494]
EHD3 (100933095): EH domain-containing protein 3 [K12476]
ARF1 (100933208): ADP-ribosylation factor 1 [K07937]
CHMP3 (100933274): charged multivesicular body protein 3 [K12193]
DAB2 (100933279): disabled homolog 2 [K12475]
ARF3 (100933504): ADP-ribosylation factor 3 [K07938]
CLTB (100933527): clathrin light chain B isoform X2 [K04645]
CYTH2 (100933915): cytohesin-2 [K18441]
ARF6 (100933960): ADP-ribosylation factor 6 [K07941]
LDLRAP1 (100934252): low density lipoprotein receptor adapter protein 1 isoform X1 [K12474]
PSD3 (100934318): PH and SEC7 domain-containing protein 3 isoform X1 [K12494]
CXCR4 (100934336): C-X-C chemokine receptor type 4 isoform X1 [K04189]
EHD1 (100934468): EH domain-containing protein 1 [K12483]
ARFGAP3 (100934540): ADP-ribosylation factor GTPase-activating protein 3 isoform X1 [K12493]
SNX1 (100934909): sorting nexin-1 [K17917]
VPS4B (100934931): vacuolar protein sorting-associated protein 4B isoform X2 [K12196]
SH3GLB1 (100934970): endophilin-B1 isoform X1 [K11248]
VPS26B (100935123): vacuolar protein sorting-associated protein 26B [K18466]
RAB8A (100935197): LOW QUALITY PROTEIN: ras-related protein Rab-8A [K07901]
CLTC (100935396): clathrin heavy chain 1 isoform X1 [K04646]
105749122: major histocompatibility complex class I-related gene protein-like [K06751]
105749124: zinc-alpha-2-glycoprotein [K06751]
105749194: zinc-alpha-2-glycoprotein [K06751]
105749195: major histocompatibility complex class I-related gene protein-like [K06751]
105749196: class I histocompatibility antigen, F10 alpha chain [K06751]
105749197: LOW QUALITY PROTEIN: zinc-alpha-2-glycoprotein-like [K06751]
CHMP6 (105750363): charged multivesicular body protein 6 [K12195]
105750614: class I histocompatibility antigen, Gogo-OKO alpha chain isoform X1 [K06751]
IL2RA (105750698): interleukin-2 receptor subunit alpha isoform X1 [K05068]
116419051: heat shock 70 kDa protein 6 [K03283]
CAPZA3 (116419278): F-actin-capping protein subunit alpha-3 [K10364]
HRAS (116419913): GTPase HRas [K02833]
GRK2 (116420004): beta-adrenergic receptor kinase 1 [K00910; EC 2.7.11.15]
VPS28 (116420723): vacuolar protein sorting-associated protein 28 homolog isoform X1 [K12184]
ARPC4 (116421787): actin-related protein 2/3 complex subunit 4 [K05755]
AP2S1 (116423036): AP-2 complex subunit sigma [K11827]
116423214: heat shock 70 kDa protein 1 [K03283]
CAPZA1 (116423411): F-actin-capping protein subunit alpha-1 [K10364]
116423715: LOW QUALITY PROTEIN: partitioning defective 6 homolog gamma-like [K06093]

Compounds on the reference map, across all species
GDP; GTP; 1-Phosphatidyl-1D-myo-inositol 3-phosphate; 1-Phosphatidyl-D-myo-inositol 4,5-bisphosphate; Phosphatidylinositol-3,4,5-trisphosphate; 1-Phosphatidyl-1D-myo-inositol 3,5-bisphosphate

The pathway described above: Endocytosis - Sarcophilus harrisii (Tasmanian devil)
KEGG pathway shr04144
Class: Cellular Processes > Transport and catabolism

Endocytosis is a mechanism for cells to remove ligands, nutrients, and plasma membrane (PM) proteins, and lipids from the cell surface, bringing them into the cell interior. Transmembrane proteins entering through clathrin-dependent endocytosis (CDE) have sequences in their cytoplasmic domains that bind to the APs (adaptor-related protein complexes) and enable their rapid removal from the PM. In addition to APs and clathrin, there are numerous accessory proteins including dynamin. Depending on the various proteins that enter the endosome membrane, these cargoes are sorted to distinct destinations. Some cargoes, such as nutrient receptors, are recycled back to the PM. Ubiquitylated membrane proteins, such as activated growth-factor receptors, are sorted into intraluminal vesicles and eventually end up in the lysosome lumen via multivesicular endosomes (MVEs). There are distinct mechanisms of clathrin-independent endocytosis (CIE) depending upon the cargo and the cell type.

Related pathways
Cytokine-cytokine receptor interaction; Phosphatidylinositol signaling system; SNARE interactions in vesicular transport; Lysosome; TGF-beta signaling pathway
